23S rRNA modification in Anoxybacter fermentans DY22613

Genome GCF_003991135.1 (Clostridia); 7 of 12 orthologous groups present.

- RlmH, 23S rRNA pseudoU1915 N3-methylase RlmH (COG1576; EC 2.1.1.177): BBF96_RS13045 (WP_127017573.1, 159 aa)
- RlmK, 23S rRNA G2069 N7-methylase RlmK or C1962 C5-methylase RlmI (COG1092; EC 2.1.1.264): BBF96_RS10900 (WP_127017179.1, 389 aa)
- RlmL, 23S rRNA G2445 N2-methylase RlmL (COG0116; EC 2.1.1.173): BBF96_RS03955 (WP_127015939.1, 381 aa)
- RlmN, 23S rRNA A2503 and tRNA A37 adenine C2-methylase RlmN (COG0820; EC 2.1.1.192): BBF96_RS05915 (WP_127016295.1, 347 aa)
- RlhA, 23S rRNA C2501 and tRNA U34 5'-hydroxylation protein RlhA/YrrN/YrrO (COG0826): BBF96_RS04120 (WP_236777875.1, 835 aa), BBF96_RS09685 (WP_127016960.1, 412 aa), BBF96_RS13280 (WP_127017614.1, 333 aa)
- RluA, 23S rRNA- or tRNA-specific pseudouridine synthase RluA (COG0564; EC 5.4.99.28;EC 5.4.99.29): BBF96_RS01170 (WP_127015451.1, 310 aa), BBF96_RS04860 (WP_127016106.1, 319 aa), BBF96_RS06195 (WP_127016343.1, 309 aa)
- MrnC, 23S rRNA maturation mini-RNase III (COG1939; EC 3.1.26.-): BBF96_RS16005 (WP_236777848.1, 168 aa)
Not found in this genome: RlmE (COG0293), RlmF (COG3129), RlmJ (COG2961), RlmM (COG2933), YhaM (COG3481)
